Organism: Stigmatella aurantiaca DW43-1, genome GCF_000165485.1 (Myxococcota); 11 of 16 orthologous groups of one pathway present.

- GltA, Citrate synthase (COG0372; EC 2.3.3.16): STAUR_RS19865 (WP_002617691.1, 433 aa), STAUR_RS32985 (WP_232293543.1, 444 aa)
  oxaloacetate + acetyl-CoA + H2O = citrate + CoA + H(+)
- AcnA, Aconitase A (COG1048; EC 4.2.1.3): STAUR_RS10390 (WP_013375045.1, 910 aa)
  citrate = D-threo-isocitrate
- Icd, Isocitrate dehydrogenase (COG0538; EC 1.1.1.42): STAUR_RS19920 (WP_002617710.1, 431 aa)
  D-threo-isocitrate + NADP(+) = 2-oxoglutarate + CO2 + NADPH
- LeuB, Isocitrate dehydrogenase (COG0473; EC 1.1.1.42): STAUR_RS17750 (WP_002612654.1, 355 aa), STAUR_RS24010 (WP_002620427.1, 351 aa), STAUR_RS34050 (WP_013377557.1, 334 aa)
  D-threo-isocitrate + NADP(+) = 2-oxoglutarate + CO2 + NADPH
- SucA, 2-oxoglutarate dehydrogenase complex, dehydrogenase (E1) component (COG0567; EC 1.2.4.2): STAUR_RS33040 (WP_013377448.1, 965 aa)
  N(6)-[(R)-lipoyl]-L-lysyl-[protein] + 2-oxoglutarate + H(+) = N(6)-[(R)-S(8)-succinyldihydrolipoyl]-L-lysyl-[protein] + CO2
- SucD, Succinyl-CoA synthetase, alpha subunit (COG0074; EC 6.2.1.5): STAUR_RS19945 (WP_002615881.1, 299 aa)
  succinate + ATP + CoA = succinyl-CoA + ADP + phosphate
- SucC, Succinyl-CoA synthetase, beta subunit (COG0045; EC 6.2.1.5): STAUR_RS19940 (WP_013376030.1, 386 aa)
  succinate + ATP + CoA = succinyl-CoA + ADP + phosphate
- SdhA, Succinate dehydrogenase, flavoprotein subunit (COG1053; EC 1.3.5.1): STAUR_RS09350 (WP_002613863.1, 553 aa), STAUR_RS19930 (WP_002615880.1, 625 aa)
  a quinone + succinate = fumarate + a quinol
- SdhB/FrdB, Succinate dehydrogenase, Fe-S protein subunit (COG0479; EC 1.3.5.1): STAUR_RS19935 (WP_002615893.1, 268 aa)
  a quinone + succinate = fumarate + a quinol
- FumC, Fumarase hydratase, class II (COG0114; EC 4.2.1.2): STAUR_RS35310 (WP_002612890.1, 465 aa)
  (S)-malate = fumarate + H2O
- Mdh, Malate dehydrogenase (COG0039; EC 1.1.1.37): STAUR_RS19925 (WP_013376029.1, 314 aa), STAUR_RS26295 (WP_013376744.1, 316 aa)
  (S)-malate + NAD(+) = oxaloacetate + NADH + H(+)
Not found in this genome: AcnB (COG1049), IcdM (COG2838), TtdA (COG1951), FumA (COG1838), AllD (COG2055)

Pathway or system: TCA cycle.
